Protein biosynthesis > aminoacyl-tRNA synthetase activities > methionine-tRNA ligase
Chenopodium quinoa, MapMan bin assignment (MapMan store resource 546)

Identifier: 17.2.14
Parent bin: Protein biosynthesis > aminoacyl-tRNA synthetase activities

Genes assigned to this bin (8):
aur62018575-ra, aur62020841-ra, aur62024937-ra, aur62029185-ra, aur62030607-ra, aur62034373-ra, aur62038368-ra, aur62040959-ra
